Organism: Aquidulcibacter paucihalophilus 19MK03-0.1R-21, genome GCA_030285985.1 (Alphaproteobacteria); 15 of 15 orthologous groups of one pathway present.

- NuoB, NADH:ubiquinone oxidoreductase 20 kD subunit (chain B) or related Fe-S oxidoreductase (COG0377; EC 7.1.1.2): KB221_06750 (WIY70880.1, 185 aa)
  a ubiquinone + NADH + 5 H(+)(in) = a ubiquinol + NAD(+) + 4 H(+)(out)
- NuoD, NADH:ubiquinone oxidoreductase 49 kD subunit (chain D) (COG0649; EC 7.1.1.2): KB221_06765 (WIY70714.1, 419 aa)
  a ubiquinone + NADH + 5 H(+)(in) = a ubiquinol + NAD(+) + 4 H(+)(out)
- NuoK, NADH:ubiquinone oxidoreductase subunit 11 or 4L (chain K) (COG0713; EC 7.1.1.2): KB221_06820 (WIY70725.1, 102 aa)
  a ubiquinone + NADH + 5 H(+)(in) = a ubiquinol + NAD(+) + 4 H(+)(out)
- NuoA, NADH:ubiquinone oxidoreductase subunit 3 (chain A) (COG0838; EC 7.1.1.2): KB221_06745 (WIY70712.1, 125 aa)
  a ubiquinone + NADH + 5 H(+)(in) = a ubiquinol + NAD(+) + 4 H(+)(out)
- NuoJ, NADH:ubiquinone oxidoreductase subunit 6 (chain J) (COG0839; EC 7.1.1.2): KB221_06815 (WIY70724.1, 208 aa)
  a ubiquinone + NADH + 5 H(+)(in) = a ubiquinol + NAD(+) + 4 H(+)(out)
- NuoC, NADH:ubiquinone oxidoreductase 27 kD subunit (chain C) (COG0852; EC 7.1.1.2): KB221_06755 (WIY70881.1, 197 aa)
  a ubiquinone + NADH + 5 H(+)(in) = a ubiquinol + NAD(+) + 4 H(+)(out)
- NuoH, NADH:ubiquinone oxidoreductase subunit 1 (chain H) (COG1005; EC 7.1.1.2): KB221_06795 (WIY70720.1, 354 aa)
  a ubiquinone + NADH + 5 H(+)(in) = a ubiquinol + NAD(+) + 4 H(+)(out)
- NuoN, NADH:ubiquinone oxidoreductase subunit 2 (chain N) (COG1007; EC 7.1.1.2): KB221_06835 (WIY70727.1, 481 aa)
  a ubiquinone + NADH + 5 H(+)(in) = a ubiquinol + NAD(+) + 4 H(+)(out)
- NuoM, NADH:ubiquinone oxidoreductase subunit 4 (chain M) (COG1008; EC 7.1.1.2): KB221_06830 (WIY70882.1, 492 aa)
  a ubiquinone + NADH + 5 H(+)(in) = a ubiquinol + NAD(+) + 4 H(+)(out)
- NuoL, Membrane H+-translocase/NADH:ubiquinone oxidoreductase subunit 5 (chain L)/Multisubunit Na+/H+ antiporter, MnhA subunit (COG1009; EC 7.1.1.2): KB221_06825 (WIY70726.1, 693 aa)
  a ubiquinone + NADH + 5 H(+)(in) = a ubiquinol + NAD(+) + 4 H(+)(out)
- NuoG, NADH dehydrogenase/NADH:ubiquinone oxidoreductase 75 kD subunit (chain G) (COG1034; EC 7.1.1.2): KB221_06790 (WIY70719.1, 681 aa)
  a ubiquinone + NADH + 5 H(+)(in) = a ubiquinol + NAD(+) + 4 H(+)(out)
- NuoI, Formate hydrogenlyase subunit 6/NADH:ubiquinone oxidoreductase 23 kD subunit (chain I) (COG1143; EC 7.1.1.2): KB221_06810 (WIY70723.1, 163 aa)
  a ubiquinone + NADH + 5 H(+)(in) = a ubiquinol + NAD(+) + 4 H(+)(out)
- NuoF, NADH:ubiquinone oxidoreductase, NADH-binding 51 kD subunit (chain F) (COG1894; EC 7.1.1.2): KB221_06780 (WIY70717.1, 437 aa)
  a ubiquinone + NADH + 5 H(+)(in) = a ubiquinol + NAD(+) + 4 H(+)(out)
- NuoE, NADH:ubiquinone oxidoreductase 24 kD subunit (chain E) (COG1905; EC 7.1.1.2): KB221_06770 (WIY70715.1, 220 aa)
  a ubiquinone + NADH + 5 H(+)(in) = a ubiquinol + NAD(+) + 4 H(+)(out)
- NDUFA12, NADH:ubiquinone oxidoreductase NDUFA12 subunit (Leigh syndrome) (COG3761): KB221_09090 (WIY68257.1, 130 aa)

Pathway or system: NADH dehydrogenase.
